# AALP_AA8G437500 targets

Organism: Arabis alpina
Source: PlantRegMap
Method: promoter scan with the factor's binding motif, no further support

Genes with the motif in their promoter (1052):
AALP_AA8G357000, AALP_AA6G029700, AALP_AA4G190800, AALP_AA6G098800, AALP_AA8G515600, AALP_AA6G135900, AALP_AA8G316500, AALP_AA2G077900, AALP_AA3G126100, AALP_AA8G411900, AALP_AA2G257600, AALP_AAs64694U000500, AALP_AA6G286900, AALP_AA4G083900, AALP_AA6G104700, AALP_AA3G086000, AALP_AA6G034300, AALP_AA3G177900, AALP_AA6G138300, AALP_AA3G023300, AALP_AA7G075400, AALP_AA5G048800, AALP_AA6G333500, AALP_AA6G117200, AALP_AA8G504900,
AALP_AA6G263200, AALP_AA7G182800, AALP_AA6G024900, AALP_AA8G312800, AALP_AA8G083800, AALP_AA1G044300, AALP_AA8G221600, AALP_AA8G198600, AALP_AA8G124900, AALP_AA4G057200, AALP_AA1G020700, AALP_AA3G281000, AALP_AA6G110400, AALP_AA6G337900, AALP_AA6G149100, AALP_AA2G196900, AALP_AA3G181900, AALP_AA6G325100, AALP_AA8G472900, AALP_AA8G272100, AALP_AA5G054800, AALP_AA1G190500, AALP_AAs68104U000100, AALP_AA8G253400, AALP_AA3G145900,
AALP_AA1G310700, AALP_AA3G188400, AALP_AA8G294500, AALP_AA3G353500, AALP_AA8G216200, AALP_AA3G310200, AALP_AAs62519U000200, AALP_AA6G274700, AALP_AA4G127200, AALP_AA4G039100, AALP_AA8G107100, AALP_AA6G179600, AALP_AA1G304400, AALP_AA8G024600, AALP_AA2G092300, AALP_AA6G057000, AALP_AA8G136400, AALP_AA6G094400, AALP_AA2G042900, AALP_AA4G055000, AALP_AA7G132600, AALP_AA3G080100, AALP_AA2G185800, AALP_AA3G029000, AALP_AA8G328900,
AALP_AA3G171200, AALP_AAs65178U000100, AALP_AA7G094600, AALP_AA6G215100, AALP_AA2G181100, AALP_AA3G317400, AALP_AA8G157500, AALP_AA1G227200, AALP_AA3G190000, AALP_AA1G275700, AALP_AA7G017500, AALP_AA5G051900, AALP_AA5G085000, AALP_AA7G130900, AALP_AA3G210100, AALP_AA1G240000, AALP_AA2G231800, AALP_AA2G133500, AALP_AAs48252U000300, AALP_AA6G162700, AALP_AA5G082100, AALP_AA1G350100, AALP_AA8G166600, AALP_AA4G167400, AALP_AA1G326000,
AALP_AA8G511200, AALP_AA1G268700, AALP_AA4G212300, AALP_AA5G057300, AALP_AA4G237400, AALP_AA7G200000, AALP_AA8G131500, SPL2, AALP_AA2G198500, AALP_AA6G081100, AALP_AA1G093100, AALP_AA8G095700, AALP_AA3G215800, AALP_AA1G118100, AALP_AA8G379000, AALP_AA1G119600, AALP_AA8G458200, AALP_AA3G262000, AALP_AA1G145900, AALP_AAs49431U000200, AALP_AA2G244600, AALP_AA8G332300, AALP_AA8G128600, AALP_AA1G314100, AALP_AA8G283200,
AALP_AA6G224400, AALP_AA1G113100, AALP_AA1G231400, AALP_AA8G020500, AALP_AA2G208500, AALP_AA7G136400, AALP_AA4G129600, AALP_AA5G214600, AALP_AA6G073700, AALP_AA8G468600, AALP_AA8G215700, AALP_AA5G092600, AALP_AAs65934U001100, AALP_AA4G080600, AALP_AA6G097600, AALP_AA7G274900, AALP_AA1G315800, AALP_AA2G138200, AALP_AA1G263800, AALP_AA6G110700, AALP_AA3G131700, AALP_AA4G127100, AALP_AA6G272600, AALP_AA1G336000, AALP_AA1G130000,
AALP_AA8G326400, AALP_AA1G051800, AALP_AAs71535U000400, AALP_AA3G074700, AALP_AA1G261000, AALP_AAs67432U000300, AALP_AA3G356300, AALP_AA6G189900, AALP_AA8G509100, AALP_AA4G227000, AALP_AA2G100400, AALP_AA8G452600, AALP_AA1G207400, AALP_AA5G036200, AALP_AA4G211600, AALP_AA3G181400, AALP_AA3G147800, AALP_AA4G246200, AALP_AA3G333700, AALP_AA5G237300, AALP_AA1G310500, AALP_AA6G154000, AALP_AA1G264300, AALP_AA5G291000, AALP_AAs46213U000100,
AALP_AA1G045700, AALP_AA6G218300, AALP_AA6G278400, AALP_AA2G098300, AALP_AA2G248500, AALP_AA6G301800, AALP_AA8G059600, AALP_AA6G127100, AALP_AA7G081100, AALP_AA5G107500, AALP_AA5G077800, AALP_AA5G029100, AALP_AA6G192600, AALP_AA8G374500, AALP_AA4G005600, AALP_AA8G471900, AALP_AA4G023000, AALP_AA5G193800, AALP_AA5G211100, AALP_AA8G420300, AALP_AA1G081700, AALP_AA6G245300, AALP_AA7G264900, AALP_AA4G204800, AALP_AA7G025600,
AALP_AA8G427800, AALP_AA6G186400, AALP_AA7G278700, AALP_AA1G147200, AALP_AA6G287300, AALP_AA4G196100, AALP_AA8G279000, AALP_AA1G340000, AALP_AA8G213400, AALP_AA1G050700, AALP_AA2G061500, AALP_AA8G061700, AALP_AA2G130100, AALP_AAs41929U000300, AALP_AA4G120600, AALP_AA6G175100, AALP_AA8G226900, AALP_AA4G161200, AALP_AA2G195000, AALP_AA2G159500, AALP_AA4G261800, AALP_AA7G279200, AALP_AA8G033600, AALP_AA1G117400, AALP_AA8G403200,
AALP_AA6G249400, AALP_AA8G324300, AALP_AAs49824U000100, AALP_AA7G248600, AALP_AA3G252900, AALP_AA6G329700, AALP_AA8G479400, AALP_AA8G363800, AALP_AA3G154100, AALP_AA4G237000, AALP_AAs64740U000100, AALP_AA5G045900, AALP_AA6G297600, AALP_AA5G048400, AALP_AA1G248100, AALP_AA3G100200, AALP_AA6G089900, AALP_AA8G462200, AALP_AA5G211800, AALP_AA4G197000, AALP_AA5G049100, AALP_AA8G306100, AALP_AAs65080U000100, AALP_AA8G066000, AALP_AA1G232000,
AALP_AA4G212600, AALP_AA5G133000, AALP_AA6G290200, AALP_AA5G113000, AALP_AA6G060100, AALP_AA4G255000, AALP_AA5G101600, AALP_AA8G333900, AALP_AAs70636U000500, AALP_AA1G223500, AALP_AA1G207600, AALP_AA1G181200, AALP_AA2G131200, AALP_AA5G046200, AALP_AA8G288400, AALP_AA3G088200, AALP_AA1G181800, AALP_AA2G014500, AALP_AA1G294700, AALP_AA8G041700, AALP_AA1G068400, MLO, AALP_AA4G083700, AALP_AA3G234300, AALP_AA2G250300,
AALP_AA2G086800, AALP_AA6G067700, AALP_AA4G209700, AALP_AA2G062800, AALP_AA8G016600, AALP_AA4G084100, AALP_AA5G207200, AALP_AA5G106500, AALP_AA7G139400, AALP_AA3G323100, AALP_AA2G112700, AALP_AA5G217700, AALP_AA6G208400, AALP_AA6G213200, AALP_AA1G211800, AALP_AA5G110700, AALP_AA8G334000, AALP_AA3G281500, AALP_AA4G046700, AALP_AA6G335100, AALP_AA1G019700, AALP_AA8G410800, AALP_AA8G036800, AALP_AA2G183400, AALP_AA3G312300,
AALP_AA8G317600, AALP_AA3G168300, AALP_AA8G191800, AALP_AA2G149300, AALP_AA6G271600, AALP_AA5G023100, AALP_AA4G131700, AALP_AA6G232200, AALP_AA3G191000, AALP_AA4G176800, AALP_AA4G057500, AALP_AA1G224700, AALP_AA6G248300, AALP_AA7G265100, AALP_AA7G054100, AALP_AA5G016700, AALP_AA4G160800, AALP_AA4G262700, AALP_AAs52007U000400, AALP_AA3G250500, AALP_AA6G202600, AALP_AA7G045700, AALP_AA1G298700, AALP_AA5G213800, AALP_AA3G000300,
AALP_AA7G019300, AALP_AA8G340000, AALP_AAs68017U000600, AALP_AA2G254700, AALP_AA6G243600, AALP_AA4G113900, AALP_AA4G159500, AALP_AA3G209500, AALP_AA3G132200, AALP_AA4G258800, AALP_AAs62920U000200, AALP_AA5G014100, AALP_AAs56912U000400, AALP_AA7G216000, AALP_AAs71925U000500, AALP_AA1G138400, AALP_AA8G243200, AALP_AAs39363U000300, AALP_AA7G226800, AALP_AAs60861U000100, AALP_AA5G077000, AALP_AA6G303500, AALP_AA2G161500, AALP_AA7G037900, AALP_AA8G464900,
AALP_AA3G227600, AALP_AA5G212300, AALP_AA8G276400, AALP_AA4G217200, AALP_AA3G237700, AALP_AA8G461200, AALP_AA7G081300, AALP_AA3G052500, AALP_AA8G335900, AALP_AAs71129U000100, AALP_AA8G298700, AALP_AA5G101300, AALP_AA2G168200, AALP_AA1G156700, AALP_AA8G435700, AALP_AA2G193500, AALP_AA7G070400, AALP_AAs48356U000300, AALP_AA8G004500, AALP_AA7G229700, AALP_AA2G169200, AALP_AA7G058800, AALP_AA5G130600, AALP_AA1G089200, AALP_AA5G036400,
AALP_AA1G091700, AALP_AA3G119800, AALP_AA3G314100, AALP_AA6G012500, AALP_AA6G158200, AALP_AA8G387300, AALP_AA8G369300, AALP_AAs67300U000200, AALP_AA3G123200, AALP_AA3G255600, AALP_AA6G341100, AALP_AA4G005700, AALP_AA1G317500, AALP_AA8G307900, AALP_AA7G239700, AALP_AA4G110900, AALP_AA3G196500, AALP_AA2G135400, AALP_AA6G268300, AALP_AA1G230000, AALP_AA8G282800, AALP_AA2G166900, AALP_AA1G050000, AALP_AA5G210800, AALP_AA7G193300,
AALP_AA2G117600, AALP_AA1G338900, AALP_AA8G378500, AALP_AA6G348000, AALP_AA2G020100, AALP_AA2G052100, AALP_AAs42716U000100, AALP_AA1G004500, AALP_AA3G141000, AALP_AAs39623U000100, AALP_AA2G045100, AALP_AA5G216900, AALP_AA5G256500, AALP_AA8G346600, AALP_AA3G122200, AALP_AA4G259200, AALP_AA6G044100, AALP_AA4G152200, AALP_AA4G028900, AALP_AA3G271800, AALP_AAs53499U000200, AALP_AA3G132800, AALP_AA6G336700, AALP_AA3G209100, AALP_AA8G503600,
AALP_AA3G167500, AALP_AA1G143600, AALP_AAs64218U000100, AALP_AA3G059400, AALP_AA8G460400, AALP_AA3G053000, AALP_AA3G043900, AALP_AAs68745U000800, AALP_AA8G468500, AALP_AAs61759U000100, AALP_AA8G269300, AALP_AA5G284500, AALP_AA3G267100, AALP_AA1G049000, AALP_AA8G372600, AALP_AA7G046400, AALP_AA7G152600, AALP_AA6G332800, AALP_AA3G180000, AALP_AA1G180800, AALP_AA5G050500, AALP_AA2G110000, AALP_AA6G343400, AALP_AAs50448U000500, AALP_AA8G360700,
AALP_AA1G220400, AALP_AA1G232700, AALP_AA8G435300, AALP_AA3G305300, AALP_AA5G211200, AALP_AA6G103000, PFK, AALP_AA2G191900, AALP_AA3G358200, AALP_AA2G156600, AALP_AA8G071100, AALP_AA4G184100, AALP_AAs47157U000100, AALP_AA8G235800, AALP_AA6G063200, AALP_AAs42556U000300, AALP_AA4G174700, AALP_AA3G088100, AALP_AA2G197900, AALP_AA3G160400, AALP_AA8G465700, AALP_AA1G091900, AALP_AA7G181300, AALP_AA5G234400, AALP_AA7G211100,
AALP_AA3G366000, AALP_AA3G115700, AALP_AAs56175U000200, AALP_AA2G123300, AALP_AAs42556U001000, AALP_AA8G481600, AALP_AA8G456000, AALP_AA4G140300, AALP_AA8G093900, AALP_AA8G024500, AALP_AAs67539U000400, AALP_AA1G299800, AALP_AA3G325000, AALP_AA2G166800, AALP_AA6G182300, AALP_AA1G151200, AALP_AA1G236900, AALP_AA3G324900, AALP_AA2G229900, AALP_AA3G277200, AALP_AA4G141100, AALP_AA1G231900, AALP_AA2G166600, AALP_AA4G170500, AALP_AA8G449800,
PFP-ALPHA, AALP_AA8G116600, AALP_AA6G310300, AALP_AA7G024700, AALP_AA7G029800, AALP_AA3G316500, AALP_AA3G128200, AALP_AA8G010900, AALP_AA6G144100, AALP_AA6G139900, AALP_AA7G072500, AALP_AA1G084500, AALP_AA3G189600, AALP_AA3G327700, AALP_AA6G242400, AALP_AA1G342700, AALP_AA1G176700, AALP_AA8G375300, AALP_AA7G269300, AALP_AA8G156100, AALP_AA7G155200, AALP_AA5G253100, AALP_AA3G160200, AALP_AA1G279300, AALP_AA7G125700,
AALP_AA2G221000, AALP_AA2G028000, AALP_AA6G194300, AALP_AA8G245500, AALP_AA8G310400, AALP_AA8G383300, AALP_AA6G161600, AALP_AA7G097100, AALP_AA3G031800, AALP_AA7G151400, AALP_AA5G110500, AALP_AA8G139800, AALP_AA3G143800, AALP_AA5G241900, AALP_AA7G211200, AALP_AA8G398700, AALP_AA3G216500, AALP_AAs69126U000100, AALP_AA2G014300, AALP_AA6G158700, AALP_AA5G188200, AALP_AA5G222300, AALP_AA8G274700, AALP_AA1G226500, AALP_AA6G171300,
AALP_AA2G216700, AALP_AA3G134400, AALP_AA8G447200, AALP_AA5G288600, AALP_AAs40498U000900, AALP_AA2G241200, AALP_AA8G083400, AALP_AA1G060700, AALP_AA4G263900, AALP_AA7G058400, AALP_AA4G150400, AALP_AA2G155200, AALP_AA7G194300, AALP_AA7G038900, AALP_AA6G256600, AALP_AA4G085600, AALP_AA4G136400, AALP_AA8G405200, AALP_AA4G043400, AALP_AA6G089000, AALP_AA3G175800, AALP_AA8G003900, AALP_AAs67984U000300, AALP_AA3G186000, AALP_AA5G069700,
AALP_AA8G019200, AALP_AA5G145700, AALP_AA4G132400, AALP_AA3G125200, AALP_AAs54448U000100, AALP_AA2G183300, AALP_AA3G262800, AALP_AA3G271700, AALP_AA6G069300, AALP_AA1G050600, AALP_AA5G173300, AALP_AA3G178000, AALP_AA2G258900, AALP_AA3G241100, AALP_AA3G137400, AALP_AA4G197800, AALP_AA1G156600, AALP_AA6G069500, NBP35, AALP_AA4G182900, AALP_AA6G327400, AALP_AAs66709U000100, AALP_AAs73735U000400, AALP_AA4G154200, AALP_AA6G043500,
AALP_AA5G208000, AALP_AA3G327800, AALP_AA6G289400, AALP_AA6G190000, AALP_AA8G242300, AALP_AAs62920U000300, AALP_AA6G118500, AALP_AA2G007200, AALP_AA1G110400, AALP_AA2G160200, AALP_AA3G222300, AALP_AA4G086800, AALP_AA1G295300, AALP_AA6G064900, AALP_AA7G008400, AALP_AA6G189500, AALP_AA8G428700, AALP_AA6G259400, AALP_AA3G175200, AALP_AA8G483900, AALP_AAs48547U000100, AALP_AA8G321500, AALP_AA1G232100, AALP_AA5G257700, AALP_AAs60350U000100,
AALP_AA8G175000, AALP_AA1G154400, AALP_AA1G341500, AALP_AA8G310200, AALP_AA6G343700, AALP_AA8G205000, AALP_AA3G260500, AALP_AA7G138400, AALP_AA8G361600, AALP_AA4G208600, AALP_AA8G480100, AALP_AA1G204500, AALP_AA3G115500, AALP_AA8G328200, AALP_AA6G076700, AALP_AA5G140800, AALP_AA5G249700, AALP_AAs61551U000100, AALP_AA2G098100, AALP_AA3G243200, AALP_AA4G097500, AALP_AA6G305000, AALP_AA7G262800, AALP_AA4G167300, AALP_AA1G096300,
AALP_AA4G259400, AALP_AA3G221200, AALP_AA8G472100, AALP_AAs59973U000200, AALP_AA1G293300, AALP_AA8G428200, AALP_AAs73359U000200, AALP_AA5G218500, AALP_AA5G161500, AALP_AA3G222900, EIF6, AALP_AA3G127400, AALP_AA7G248400, AALP_AA4G044600, AALP_AA1G031400, AALP_AA7G196700, AALP_AA6G038300, AALP_AAs74839U000500, AALP_AA2G215400, AALP_AA3G129200, AALP_AA4G250200, AALP_AA1G123500, AALP_AAs55083U000100, AALP_AA7G116600, AALP_AA1G270400,
AALP_AA5G148800, AALP_AA8G049700, AALP_AA8G338600, AALP_AA8G438200, AALP_AA5G289900, AALP_AA4G053600, AALP_AA4G018600, AALP_AA8G017600, AALP_AA1G277600, AALP_AA4G019700, AALP_AA1G197700, AALP_AA8G113600, AALP_AA7G147000, AALP_AA5G142300, AALP_AA5G132900, AALP_AA2G016800, AALP_AA4G049100, AALP_AA1G117100, AALP_AA3G147000, AALP_AA1G057700, AALP_AA2G050100, AALP_AA7G240200, AALP_AA7G005500, AALP_AA1G289700, AALP_AA3G329500,
AALP_AA5G208100, AALP_AA6G167600, AALP_AA7G032500, AALP_AA6G036900, AALP_AA4G148500, AALP_AA2G037800, AALP_AA8G203900, AALP_AA5G039300, AALP_AA1G239400, AALP_AA2G226900, AALP_AA4G128700, AALP_AA4G083800, AALP_AA6G171000, AALP_AA4G084200, AALP_AA8G327000, AALP_AA4G176000, AALP_AA4G164800, AALP_AA8G362700, AALP_AAs41788U000200, AALP_AA3G120200, AALP_AA6G141800, AALP_AA1G122100, AALP_AA3G290400, AALP_AA6G138700, AALP_AA8G374200,
AALP_AA8G018200, AALP_AA8G273900, AALP_AA8G475500, AALP_AAs62920U000400, AALP_AAs53917U000100, AALP_AA2G208300, AALP_AA6G197300, AALP_AA2G008600, AALP_AA1G278400, AALP_AA3G060500, AALP_AA1G059600, AALP_AA1G089600, AALP_AA6G332700, AALP_AA5G109500, AALP_AA3G375500, AALP_AA6G187500, AALP_AA3G302500, AALP_AA3G325800, AALP_AA6G274600, AALP_AA8G261500, AALP_AA6G255300, AALP_AA2G137500, AALP_AA6G173100, AALP_AA2G011200, AALP_AA1G014300,
AALP_AA4G057000, AALP_AA8G201800, AALP_AA2G116400, AALP_AAs55026U000300, AALP_AA6G265600, AALP_AA1G007000, AALP_AA2G083900, AALP_AA1G041800, AALP_AA3G006600, AALP_AA5G099400, AALP_AA3G040400, AALP_AA5G024200, AALP_AA4G209100, AALP_AA8G281700, AALP_AAs40564U000100, AALP_AA2G039600, AALP_AA3G334700, AALP_AA2G182700, AALP_AA7G094100, AALP_AA5G211000, AALP_AA6G160000, AALP_AA8G433200, AALP_AA3G303400, AALP_AA3G130200, AALP_AA8G177000,
AALP_AA5G217000, AALP_AA1G252200, AALP_AAs62367U000700, AALP_AA3G170300, AALP_AA6G272200, AALP_AA5G132300, AALP_AA5G036700, AALP_AA7G000400, AALP_AA8G360900, AALP_AA6G184100, AALP_AA3G347300, AALP_AA3G355800, AALP_AA3G345900, AALP_AA4G144700, AALP_AA6G124300, AALP_AA5G192700, AALP_AA3G325600, AALP_AA3G171100, AALP_AA6G176800, AALP_AA1G162400, AALP_AA8G422400, AALP_AA8G302800, AALP_AA7G133800, AALP_AA8G004600, AALP_AA3G201500,
AALP_AA5G231900, AALP_AA3G119500, AALP_AA8G051500, AALP_AA8G255800, AALP_AA1G195300, AALP_AA1G121400, AALP_AA8G377400, AALP_AA4G018000, AALP_AA4G017700, AALP_AA8G020400, AALP_AA7G222500, AALP_AA8G453200, AALP_AA2G092000, AALP_AA1G196800, AALP_AA2G261600, AALP_AA8G139900, AALP_AA7G267900, AALP_AA3G078000, AALP_AA6G149800, AALP_AA4G001400, AALP_AA3G339200, AALP_AA4G167500, AALP_AA3G181700, AALP_AA2G004000, AALP_AA5G285200,
AALP_AAs67539U000600, AALP_AA3G304300, AALP_AAs41313U000200, AALP_AA5G025600, AALP_AA8G476500, AALP_AA8G455700, AALP_AA1G337500, AALP_AA1G220700, AALP_AA8G087300, AALP_AA3G289600, AALP_AA5G088800, AALP_AA1G292800, AALP_AA8G436500, AALP_AA4G241000, AALP_AA2G223300, AALP_AA2G089800, AALP_AA3G262300, AALP_AA6G231300, AALP_AA3G233400, AALP_AA3G159200, AALP_AA4G222800, AALP_AA3G207000, AALP_AAs44563U000100, AALP_AA4G099800, AALP_AA8G080800,
AALP_AAs55026U000700, AALP_AA5G006800, AALP_AA3G214700, AALP_AA6G078800, AALP_AA4G149300, AALP_AA4G114900, AALP_AA7G044100, AALP_AAs42246U000100, AALP_AA7G065000, AALP_AA8G295100, AALP_AA7G041700, AALP_AA5G259200, AALP_AA5G224400, AALP_AAs39140U000600, AALP_AA2G068100, AALP_AA8G395000, AALP_AA8G202500, AALP_AA4G056900, AALP_AA3G262500, AALP_AA1G064200, AALP_AA3G047100, AALP_AA6G022900, AALP_AA2G147100, AALP_AA3G165900, AALP_AA8G430500,
AALP_AA5G232000, AALP_AA2G162400, AALP_AAs58154U000200, AALP_AA6G172100, AALP_AA3G321200, AALP_AA6G083900, AALP_AA8G333300, AALP_AA4G181000, AALP_AA4G105400, AALP_AA2G041900, AALP_AA5G013100, AALP_AA1G042200, AALP_AA5G115500, AALP_AA8G382700, AALP_AAs55560U001500, AALP_AA1G024200, AALP_AA6G135200, AALP_AA4G187300, AALP_AAs53775U000200, AALP_AAs64569U000300, AALP_AA8G161100, AALP_AA8G409100, AALP_AA8G416100, AALP_AA8G031000, AALP_AA7G192200,
AALP_AA1G206600, AALP_AA2G085700, AALP_AA8G105900, AALP_AA5G088700, AALP_AA6G067900, AALP_AAs70005U000100, AALP_AA4G267700, AALP_AA8G271800, AALP_AA8G406700, AALP_AA1G180700, AALP_AA6G321700, AALP_AA8G160000, AALP_AA3G000500, AALP_AA6G074600, AALP_AA3G089700, AALP_AA8G404400, AALP_AA8G094300, AALP_AA8G512500, AALP_AA1G204400, AALP_AA8G414900, AALP_AA5G096300, AALP_AAs47492U000100, AALP_AA2G132100, AALP_AA4G175900, AALP_AA1G075200,
AALP_AA5G100000, AALP_AA5G183800, AALP_AA5G092300, AALP_AA8G380700, AALP_AA4G271700, AALP_AA3G252700, AALP_AA3G252100, AALP_AA8G309100, AALP_AA6G131500, AALP_AA8G250500, AALP_AAs69848U000100, AALP_AA7G046800, AALP_AA4G271600, AALP_AA3G237500, AALP_AA2G071900, AALP_AA5G225200, AALP_AA3G268900, AALP_AA1G199300, AALP_AA8G073400, AALP_AA6G058400, AALP_AA5G158900, AALP_AA3G094700, AALP_AA4G183200, AALP_AA4G127400, AALP_AA8G069500,
AALP_AA8G370400, AALP_AA2G174400, AALP_AA5G032000, AALP_AA4G031100, AALP_AA7G048300, AALP_AA7G279900, AALP_AA3G048800, AALP_AA6G218700, AALP_AA6G172900, AALP_AA1G170700, AALP_AA7G273800, AALP_AA8G254100, AALP_AA8G447900, AALP_AAs67172U000100, AALP_AA8G211100, AALP_AA3G049200, AALP_AA4G203300, AALP_AA1G230800, AALP_AA3G117000, AALP_AA2G219500, AALP_AA6G321900, AALP_AA5G150700, AALP_AA6G078900, AALP_AA5G235800, AALP_AA7G074000,
AALP_AA6G132600, AALP_AA6G253200, AALP_AA8G225800, AALP_AA1G269300, AALP_AAs64980U000100, AALP_AA8G098000, AALP_AA6G153500, AALP_AA2G168100, AALP_AA3G119600, AALP_AA3G235300, AALP_AA4G083000, AALP_AA8G393900, AALP_AA8G067200, AALP_AA4G091400, AALP_AA7G161800, AALP_AA1G147400, AALP_AA5G052200, AALP_AA1G170800, AALP_AA5G150600, AALP_AA7G016000, AALP_AA7G138700, AALP_AA5G229900, AALP_AA2G027500, AALP_AA5G184100, AALP_AA6G089600,
AALP_AA6G106300, AALP_AA1G086500, AALP_AA3G070700, AALP_AA6G075200, AALP_AA7G178800, AALP_AA5G137400, AALP_AA3G080900, AALP_AAs66747U000500, AALP_AA5G221300, AALP_AAs55754U000100, AALP_AA3G304200, AALP_AA8G059000, AALP_AA4G117700, AALP_AA2G158000, AALP_AA3G072400, AALP_AA1G232200, AALP_AA4G143400, AALP_AA5G176400, AALP_AA8G484000, AALP_AA6G089400, AALP_AA1G053500, AALP_AA2G116200, AALP_AAs48252U000700, AALP_AA8G458500, AALP_AA6G307300,
AALP_AA7G150200, AALP_AA1G256900, AALP_AA7G131800, AALP_AA6G298900, AALP_AA3G163800, AALP_AA8G023700, AALP_AA4G166400, AALP_AA5G052000, AALP_AA3G169700, AALP_AA1G092800, AALP_AA5G153500, AALP_AA5G290000, AALP_AA7G080900, AALP_AA7G120800, AALP_AA6G220500, AALP_AA4G182200, AALP_AAs48547U000200, AALP_AAs39112U000100, AALP_AA8G514000, AALP_AA2G130900, AALP_AA1G264600, AALP_AA4G185200, AALP_AA8G287200, AALP_AA2G262800, AALP_AA3G245600,
AALP_AA6G176600, AALP_AA1G070000
